Organism: Eikenella halliae. Proteins placed by automatic annotation (unreviewed entries).

Member: pyruvate, water dikinase (EC 2.7.9.2). Genes: A7Q00_01710 (A0A1B6W0W4)
  pyruvate + ATP + H2O = phosphoenolpyruvate + AMP + phosphate + 2 H(+) [RHEA:11364]
Member: glucose-6-phosphate isomerase (EC 5.3.1.9). Genes: pgi (A7Q00_10615, A0A1B6VWA5)
  alpha-D-glucose 6-phosphate = beta-D-fructose 6-phosphate [RHEA:11816]
Member: triose-phosphate isomerase (EC 5.3.1.1). Genes: tpiA (A7Q00_06795, A0A1B6VYB2)
  D-glyceraldehyde 3-phosphate = dihydroxyacetone phosphate [RHEA:18585]

Pathway: gluconeogenesis (carbohydrate biosynthesis) in Eikenella halliae.
